Protein homeostasis > ubiquitin-proteasome system > ubiquitin-fold protein conjugation > RUB/NEDD8 conjugation (neddylation) > RUB activating E1 heterodimer
Malus domestica, MapMan bin assignment (PLAZA 5.0)

Identifier: 19.2.2.3.2
Parent bin: Protein homeostasis > ubiquitin-proteasome system > ubiquitin-fold protein conjugation > RUB/NEDD8 conjugation (neddylation)
Child terms with annotated genes: Protein homeostasis > ubiquitin-proteasome system > ubiquitin-fold protein conjugation > RUB/NEDD8 conjugation (neddylation) > RUB activating E1 heterodimer > large component ECR1 (2); Protein homeostasis > ubiquitin-proteasome system > ubiquitin-fold protein conjugation > RUB/NEDD8 conjugation (neddylation) > RUB activating E1 heterodimer > small component AXR1/AXL (2)

Protein homeostasis > ubiquitin-proteasome system > ubiquitin-fold protein conjugation > RUB/NEDD8 conjugation (neddylation) > RUB activating E1 heterodimer > large component ECR1 (2):
MD13G1185500 MD16G1186500

Protein homeostasis > ubiquitin-proteasome system > ubiquitin-fold protein conjugation > RUB/NEDD8 conjugation (neddylation) > RUB activating E1 heterodimer > small component AXR1/AXL (2):
MD09G1109000 MD17G1097000
